L-lysine biosynthesis via DAP pathway in Guillardia theta

Class: Amino-acid biosynthesis. Proteins placed by automatic annotation (unreviewed entries).

Sub-pathway: (S)-tetrahydrodipicolinate from L-aspartate
Step 3 of 4: 4-hydroxy-tetrahydrodipicolinate synthase (EC 4.3.3.7). Genes: dapA (Q15GE3)
  L-aspartate 4-semialdehyde + pyruvate = (2S,4S)-4-hydroxy-2,3,4,5-tetrahydrodipicolinate + H2O + H(+) [RHEA:34171]
